One subsystem of EMBL GEMs Paracoccus denitrificans PD1222, a genome-scale metabolic model of Paracoccus denitrificans PD1222: 4 reactions and 5 genes.
The model file names no subsystems; reactions are grouped by the subsystem or pathway that their identifiers have in BiGG, VMH, KEGG or MetaCyc, so a group may be only a fragment of its pathway.

reaction | equation | compartment | EC | gene rule | PMID
Succinate dehydrogenase cytochrome b | FADH2 + Ubiquinone => FAD + Ubiquinol | cytosol | - | EO213_RS24595 | -
Cytochrome b Cytochrome c electron transfer | Ferrocytochrome c C42H53FeN8O6S2 + Ferricytochrome c <=> Ferricytochrome b + Ferrocytochrome C | cytosol | - | EO213_RS12405 | -
Cytochrome b Menaquinone oxidoreductase | Menaquinol 8 [cytosol] + 2 Ferricytochrome b [cytosol] => Menaquinone 8 [cytosol] + 2 H+ [periplasm] + 2 Ferrocytochrome c C42H53FeN8O6S2 [cytosol] | several | - | - | -
Hydrogenase (menaquinone8: 2 protons) | 2 H+ [cytosol] + H2 [cytosol] + Menaquinone 8 [cytosol] => Menaquinol 8 [cytosol] + 2 H+ [extracellular space] | several | - | EO213_RS15785 and EO213_RS15790 and cybH | -

Genes: EO213_RS12405, EO213_RS15785, EO213_RS15790, cybH, EO213_RS24595

Subsystem: Energy Metabolism